One subsystem of EMBL GEMs Streptomyces scabiei 87 22, a genome-scale metabolic model of Streptomyces scabiei 87 22: 111 reactions and 141 genes.
The model file names no subsystems; reactions are grouped by the subsystem or pathway that their identifiers have in BiGG, VMH, KEGG or MetaCyc, so a group may be only a fragment of its pathway.

1. S-Propane-1,2-diol facilitated transport
   (S)-Propane-1,2-diol [extracellular space] <=> (S)-Propane-1,2-diol [cytosol]
   Genes: WP_078580150.1

2. Lacaldehyde reductase (S-propane-1,2-diol forming), EC 1.1.1.77
   H+ + L-Lactaldehyde + NADH <=> (S)-Propane-1,2-diol + NAD+  (cytosol)
   Genes: WP_013002402.1

3. 2hh24dd hydratase
   H2O + 2-Hydroxyhepta-2-4-dienedioate => 2,4-Dihydroxyhept-2-enedioate  (cytosol)
   Genes: ACSCB3_RS08035 [WP_012999387_1] or WP_041669977.1

4. 2,4-dihydroxyhept-2-ene-1,7-dioic acid aldolase, EC 4.1.2.52
   2,4-Dihydroxyhept-2-enedioate => Pyruvate + Succinic semialdehyde  (cytosol)

5. Methylisocitrate lyase, EC 4.1.3.30
   Methylisocitrate <=> Pyruvate + Succinate  (cytosol)
   Genes: ACSCB3_RS38130 [WP_012999096_1]

6. 3-oxoacid CoA-transferase (Succinyl-CoA: 3-methylbutanoate)
   Succinyl-CoA + 3-Methylbutanoic acid <=> Succinate + Isovaleryl-CoA  (cytosol)

7. 4-methyl-2-oxopentaoate dehydrogenase (ferredoxin)
   4-Methyl-2-oxopentanoate + CoA + Ferredoxin (oxidized form 4:2) <=> CO2 + H+ + Isovaleryl-CoA + Ferredoxin (reduced form 4:2)  (cytosol)

8. 3-methyl-2-oxopentanoate dehydrogenase (ferredoxin)
   (S)-3-Methyl-2-oxopentanoate + CoA + Ferredoxin (oxidized form 4:2) <=> CO2 + H+ + 2-Methylbutanoyl-CoA + Ferredoxin (reduced form 4:2)  (cytosol)

9. 3-hydroxycinnamate hydroxylase, EC 1.14.13.127
   3-hydroxycinnamic acid + H+ + NADH + O2 => 2,3-dihydroxicinnamic acid + H2O + NAD+  (cytosol)
   Genes: ACSCB3_RS07950 [WP_012999370_1]

10. 2,3-dihydroxycinnamate 1,2-dioxygenase, EC 1.13.11.16
   2,3-dihydroxicinnamic acid + O2 => H+ + 2-hydroxy-6-ketononatrienedioate  (cytosol)
   Genes: ACSCB3_RS42955 [WP_012998165_1]

11. 2-hydroxy-6-ketononotrienedioate hydrolase, EC 3.7.1.14
   H2O + 2-hydroxy-6-ketononatrienedioate => Fumarate + H+ + 2-Oxopent-4-enoate  (cytosol)
   Genes: WP_012998170.1

12. 2-oxopent-4-enoate hydratase, EC 4.2.1.80
   H2O + 2-Oxopent-4-enoate => 4-Hydroxy-2-oxopentanoate  (cytosol)
   Genes: ACSCB3_RS08035 [WP_012999387_1] or ACSCB3_RS42960 [WP_037723678_1]

13. 4-hydroxy-2-oxopentanoate aldolase, EC 4.1.3.39
   4-Hydroxy-2-oxopentanoate => Acetaldehyde + Pyruvate  (cytosol)
   Genes: dmpG [WP_012998162_1]

14. Aldehyde dehydrogenase (acetaldehyde, NAD), EC 1.2.1.5
   Acetaldehyde + H2O + NAD+ => Acetate + 2 H+ + NADH  (cytosol)
   Genes: WP_012998826.1 or ACSCB3_RS39150 [WP_012998887_1] or WP_013001218.1 or WP_013001695.1 or ACSCB3_RS19515 [WP_013002822_1] or adh [WP_013005391_1] or WP_013006139.1 or ACSCB3_RS11135 [WP_078580231_1]

15. Aldehyde dehydrogenase (acetaldehyde, NADP), EC 1.2.1.5
   Acetaldehyde + H2O + NADP+ => Acetate + 2 H+ + NADPH  (cytosol)
   Genes: adh [WP_013005391_1]

16. 3-(3-hydroxy-phenyl)propionate hydroxylase, EC 1.14.13.127
   3-(3-hydroxy-phenyl)propionate + H+ + NADH + O2 => 3-(2,3-Dihydroxyphenyl)propanoate + H2O + NAD+  (cytosol)
   Genes: ACSCB3_RS07950 [WP_012999370_1]

17. 2,3-dihydroxypheylpropionate 1,2-dioxygenase, EC 1.13.11.16
   3-(2,3-Dihydroxyphenyl)propanoate + O2 => H+ + 2-Hydroxy-6-oxonona-2,4-diene-1,9-dioate  (cytosol)
   Genes: ACSCB3_RS42955 [WP_012998165_1]

18. 2-hydroxy-6-ketonona-2,4-dienedioic acid hydrolase, EC 3.7.1.14
   H2O + 2-Hydroxy-6-oxonona-2,4-diene-1,9-dioate => H+ + 2-Oxopent-4-enoate + Succinate  (cytosol)
   Genes: WP_012998170.1

19. 5-dehydro-D-gluconate reductase, EC 1.1.1.69
   5-Dehydro-D-gluconate + H+ + NADPH <=> D-Gluconate + NADP+  (cytosol)
   Genes: ACSCB3_RS39240 [WP_012998869_1]

20. Gluconokinase, EC 2.7.1.12
   ATP + D-Gluconate => 6-Phospho-D-gluconate + ADP + H+  (cytosol)
   Genes: ACSCB3_RS09975 [WP_037725561_1]

21. Arbutin 6-phosphate glucohydrolase, EC 3.2.1.86
   Arbutin 6-phosphate + H2O => D-Glucose 6-phosphate + Hydroquinone  (cytosol)
   Genes: ACSCB3_RS16945 [WP_013003366_1] or WP_013003528.1 or ACSCB3_RS15450 [WP_013003764_1]

22. Phosphoglucomutase, EC 5.4.2.5
   D-Glucose 1-phosphate <=> D-Glucose 6-phosphate  (cytosol)
   Genes: pgm [WP_012998574_1] or ACSCB3_RS39410 [WP_012998834_1] or ACSCB3_RS25875 [WP_013001623_1]

23. Alpha,alpha-trehalose-phosphate synthase (UDP-forming), EC 2.4.1.15
   D-Glucose 6-phosphate + UDPglucose => H+ + Alpha,alpha'-Trehalose 6-phosphate + UDP  (cytosol)
   Genes: ACSCB3_RS20300 [WP_013002666_1]

24. Trehalose-6-phosphate hydrolase, EC 3.2.1.93
   H2O + Alpha,alpha'-Trehalose 6-phosphate => D-Glucose 6-phosphate + D-Glucose  (cytosol)
   Genes: WP_041669161.1 or WP_041670158.1

25. Xylose isomerase, EC 5.3.1.5
   D-Glucose <=> D-Fructose  (cytosol)
   Genes: xylA [WP_013005396_1]

26. Hexokinase (D-fructose:ATP), EC 2.7.1.4
   ATP + D-Fructose => ADP + D-Fructose 6-phosphate + H+  (cytosol)
   Genes: WP_012998471.1 or WP_013004503.1 or ACSCB3_RS03825 [WP_013005685_1]

27. Mannose-6-phosphate isomerase, EC 5.3.1.8
   D-Mannose 6-phosphate <=> D-Fructose 6-phosphate  (cytosol)
   Genes: WP_012999984.1 or WP_013003121.1 or ACSCB3_RS08355 [WP_013005127_1]

28. Trehalose-phosphatase, EC 3.1.3.12
   H2O + Alpha,alpha'-Trehalose 6-phosphate => Phosphate + Trehalose  (cytosol)
   Genes: WP_013002665.1

29. Maltose trehalose isomerase, EC 5.4.99.16
   Trehalose <=> Maltose  (cytosol)
   Genes: treS [WP_013000580_1] or WP_013005728.1

30. Amylomaltase (maltotriose), EC 2.4.1.25
   Maltose + Maltotriose => D-Glucose + Maltotetraose  (cytosol)
   Genes: WP_013003540.1

31. Amylomaltase (maltotetraose), EC 2.4.1.25
   Maltose + Maltotetraose => D-Glucose + Maltopentaose  (cytosol)
   Genes: WP_013003540.1

32. Amylomaltase (maltopentaose), EC 2.4.1.25
   Maltose + Maltopentaose => D-Glucose + Maltohexaose  (cytosol)
   Genes: WP_013003540.1

33. Amylomaltase (maltohexaose), EC 2.4.1.25
   Maltose + Maltohexaose => D-Glucose + Maltoheptaose  (cytosol)
   Genes: WP_013003540.1

34. Maltodextrin glucosidase (maltoheptaose), EC 3.2.1.20
   H2O + Maltoheptaose => D-Glucose + Maltohexaose  (cytosol)
   Genes: ACSCB3_RS32520 [WP_013000346_1]

35. Maltodextrin glucosidase (maltohexaose), EC 3.2.1.20
   H2O + Maltohexaose => D-Glucose + Maltopentaose  (cytosol)
   Genes: ACSCB3_RS32520 [WP_013000346_1]

36. Maltodextrin glucosidase (maltopentaose), EC 3.2.1.74
   H2O + Maltopentaose => D-Glucose + Maltotetraose  (cytosol)
   Genes: ACSCB3_RS32520 [WP_013000346_1]

37. Maltodextrin glucosidase (maltotetraose)
   H2O + Maltotetraose => D-Glucose + Maltotriose  (cytosol)
   Genes: ACSCB3_RS32520 [WP_013000346_1]

38. Maltodextrin glucosidase (maltotriose), EC 3.2.1.20
   H2O + Maltotriose => D-Glucose + Maltose  (cytosol)
   Genes: ACSCB3_RS32520 [WP_013000346_1]

39. N-acetylmuramate 6-phosphate hydrolase, EC 4.2.1.126
   N-acetylmuramate 6-phosphate + H2O => N-Acetyl-D-glucosamine 6-phosphate + D-Lactate  (cytosol)
   Genes: WP_037729347.1

40. N-acetylglucosamine-6-phosphate deacetylase, EC 3.5.1.25
   N-Acetyl-D-glucosamine 6-phosphate + H2O => Acetate + D-Glucosamine 6-phosphate  (cytosol)
   Genes: WP_037729352.1

41. Glucosamine-6-phosphate deaminase, EC 3.5.99.6
   D-Glucosamine 6-phosphate + H2O => D-Fructose 6-phosphate + Ammonium  (cytosol)
   Genes: nagB [WP_013000795_1] or WP_041670141.1

42. N-Acetylneuraminate lyase, EC 4.1.3.3
   N-Acetylneuraminate => N-Acetyl-D-mannosamine + Pyruvate  (cytosol)
   Genes: WP_013006305.1

43. Alcohol dehydrogenase (glycerol), EC 1.1.1.72
   D-Glyceraldehyde + H+ + NADH <=> Glycerol + NAD+  (cytosol)
   Genes: WP_013002402.1 or WP_013004796.1 or ACSCB3_RS07695 [WP_037724158_1]

44. Glycerol kinase, EC 2.7.1.30
   ATP + Glycerol => ADP + Glycerol 3-phosphate + H+  (cytosol)
   Genes: glpK [WP_013004856_1] or ACSCB3_RS00755 [WP_013006302_1]

45. Glycerol-3-phosphatase, EC 3.1.3.21
   Glycerol 3-phosphate + H2O => Glycerol + Phosphate  (cytosol)
   Genes: WP_086022974.1

46. Alcohol dehydrogenase (butanol), EC 1.1.1, 1.1.1.-
   NAD+ + Butanol <=> Butanal + H+ + NADH  (cytosol)
   Genes: ACSCB3_RS07695 [WP_037724158_1]

47. Aldehyde dehydrogenase (butanal, NAD)
   Butanal + H2O + NAD+ => Butyrate (n-C4:0) + 2 H+ + NADH  (cytosol)
   Genes: WP_013001218.1 or WP_013001695.1

48. Aldehyde dehydrogenase (phenylacetaldehyde, NAD), EC 1.2.1.5
   H2O + NAD+ + Phenylacetaldehyde <=> 2 H+ + NADH + Phenylacetic acid  (cytosol)
   Genes: WP_041670026.1

49. Phenylacetate-CoA ligase, EC 6.2.1.30
   ATP + CoA + Phenylacetic acid => AMP + Phenylacetyl-CoA + Diphosphate  (cytosol)
   Genes: WP_013005621.1

50. Ring 1,2-phenylacetyl-CoA epoxidase (NADPH)
   H+ + NADPH + O2 + Phenylacetyl-CoA => H2O + NADP+ + Ring 1,2-epoxyphenylacetyl-CoA  (cytosol)
   Genes: paaA [WP_013005622_1] and paaB [WP_013005623_1] and WP_013005624.1 and paaD [WP_013005625_1] and WP_013005626.1

51. Ring 1,2-epoxyphenylacetyl-CoA isomerase (oxepin-CoA forming)
   Ring 1,2-epoxyphenylacetyl-CoA <=> 2-oxepin-2(3H)-ylideneacetyl-CoA  (cytosol)
   Genes: WP_041669596.1

52. Oxepin-CoA hydrolase/ 3-oxo-5,6-dehydrosuberyl-CoA semialdehyde dehydrogenase (NADP+)
   2-oxepin-2(3H)-ylideneacetyl-CoA + 2 H2O + NADP+ => 3-oxo-5,6-dehydrosuberyl-CoA + 2 H+ + NADPH  (cytosol)
   Genes: WP_012999426.1

53. 3-oxo-5,6-dehydrosuberyl-CoA thiolase, EC 2.3.1.223
   3-oxo-5,6-dehydrosuberyl-CoA + CoA => 2,3-dehydroadipyl-CoA + Acetyl-CoA  (cytosol)
   Genes: WP_013006149.1 and WP_041669596.1

54. 2,3-dehydroadipyl-CoA hydratase, EC 4.2.1.17
   2,3-dehydroadipyl-CoA + H2O <=> (3S)-3-Hydroxyadipyl-CoA  (cytosol)
   Genes: ACSCB3_RS34510 [WP_012999933_1] or ACSCB3_RS31390 [WP_013000562_1] or ACSCB3_RS02885 [WP_013005875_1]

55. 3-hydroxyadipyl-CoA dehydrogenase (NAD+), EC 1.1.1.35
   (3S)-3-Hydroxyadipyl-CoA + NAD+ <=> H+ + NADH + 3-Oxoadipyl-CoA  (cytosol)
   Genes: ACSCB3_RS36135 [WP_012999615_1]

56. Aldehyde dehydrogenase (propanal, NADP)
   H2O + NADP+ + Propanal => 2 H+ + NADPH + Propionate (n-C3:0)  (cytosol)
   Genes: adh [WP_013005391_1]

57. Propionate kinase, EC 2.7.2.15
   ADP + Propanoyl phosphate <=> ATP + Propionate (n-C3:0)  (cytosol)
   Genes: WP_013002665.1 or ACSCB3_RS31185 [WP_037728627_1]

58. Allantoate amidohydrolase, EC 3.5.3.9
   Allantoate + 2 H+ + 2 H2O => CO2 + 2 Ammonium + (-)-Ureidoglycolate  (cytosol)
   Genes: WP_041669657.1

59. Arginine deiminase, EC 3.5.3.6
   L-Arginine + H2O => L-Citrulline + Ammonium  (cytosol)
   Genes: WP_012999085.1 or WP_086022849.1

60. 6-phospho-beta-glucosidase
   H2O + 6pgg c => D-Glucose 6-phosphate + D-Glucose  (cytosol)
   Genes: WP_013003528.1 or ACSCB3_RS15450 [WP_013003764_1]

61. 3,5-cyclic-nucleotide phosphodiesterase
   H2O + Cyclic diguanosine monophosphate => H+ + 5-Phosphoguanylyl(3->5)guanosine  (cytosol)
   Genes: ACSCB3_RS41865 [WP_012998359_1] or ACSCB3_RS38755 [WP_012998964_1] or WP_012999048.1 or WP_037723297.1 or ACSCB3_RS16985 [WP_037729531_1]

62. Cytidine hydrolase, EC 3.2.2.8
   Cytidine + H2O => Cytosine + D-Ribose  (cytosol)
   Genes: ACSCB3_RS30300 [WP_013000802_1]

63. Ribokinase, EC 2.7.1.15
   ATP + D-Ribose => ADP + H+ + Alpha-D-Ribose 5-phosphate  (cytosol)
   Genes: ACSCB3_RS40440 [WP_012998639_1] or WP_012999213.1 or WP_013003455.1 or ACSCB3_RS37145 [WP_037729863_1]

64. Diacetylchitobiose-6-phosphate hydrolase
   Diacetylchitobiose-6-phosphate + H2O => N-Acetyl-D-glucosamine + N-Acetyl-D-glucosamine 6-phosphate  (cytosol)
   Genes: ACSCB3_RS37155 [WP_012999416_1]

65. 2-dehydro-3-deoxygluconokinase, EC 2.7.1.45
   2-Dehydro-3-deoxy-D-gluconate + ATP => 2-Dehydro-3-deoxy-D-gluconate 6-phosphate + ADP + H+  (cytosol)
   Genes: ACSCB3_RS40715 [WP_012998585_1] or ACSCB3_RS01620 [WP_013006127_1]

66. Deoxyribokinase, EC 2.7.1.15
   ATP + Deoxyribose => 2-Deoxy-D-ribose 5-phosphate + ADP + H+  (cytosol)

67. Deoxyribose-phosphate aldolase, EC 4.1.2.4
   2-Deoxy-D-ribose 5-phosphate => Acetaldehyde + Glyceraldehyde 3-phosphate  (cytosol)
   Genes: deoC [WP_086022868_1]

68. Phosphopentomutase 2 (deoxyribose), EC 5.4.2.7
   2-Deoxy-D-ribose 1-phosphate <=> 2-Deoxy-D-ribose 5-phosphate  (cytosol)

69. D(-)-tartrate dehydratase, EC 4.2.1.81
   D-tartrate => H2O + Oxaloacetate  (cytosol)
   Genes: WP_013001104.1

70. 2-methylcitrate synthase, EC 2.3.3.5
   H2O + Oxaloacetate + Propanoyl-CoA => 2-Methylcitrate + CoA + H+  (cytosol)

71. Formyl-CoA Transferase, EC 2.8.3.16
   Formyl-CoA + Oxalate <=> Formate + Oxalyl-CoA  (cytosol)
   Genes: WP_012999519.1

72. Fructose-1-phosphate kinase, EC 2.7.1.56
   ATP + D-Fructose 1-phosphate => ADP + D-Fructose 1,6-bisphosphate + H+  (cytosol)
   Genes: ACSCB3_RS20330 [WP_013002660_1] or pfkB [WP_013002909_1]

73. A-galactosidase (melibiose), EC 3.2.1.22
   H2O + Melibiose => D-Galactose + D-Glucose  (cytosol)
   Genes: WP_012999175.1 or ACSCB3_RS32520 [WP_013000346_1] or WP_013003363.1

74. Galactokinase, EC 2.7.1.6
   ATP + D-Galactose <=> ADP + Alpha-D-Galactose 1-phosphate + H+  (cytosol)
   Genes: galK [WP_013003015_1] or WP_078580090.1

75. Glucarate dehydratase, EC 4.2.1.40
   D-Glucarate => 5-Dehydro-4-deoxy-D-glucarate + H2O  (cytosol)
   Genes: WP_013003749.1

76. 5-dehydro-4-deoxyglucarate aldolase, EC 4.1.2.20
   5-Dehydro-4-deoxy-D-glucarate => 2-Hydroxy-3-oxopropanoate + Pyruvate  (cytosol)

77. Hydroxypyruvate isomerase, EC 5.3.1.22
   Hydroxypyruvate <=> 2-Hydroxy-3-oxopropanoate  (cytosol)
   Genes: ACSCB3_RS35655 [WP_012999708_1]

78. Tartronate semialdehyde reductase, EC 1.1.1.60
   2-Hydroxy-3-oxopropanoate + H+ + NADH <=> (R)-Glycerate + NAD+  (cytosol)
   Genes: WP_041668975.1

79. L-idonate 5-dehydrogenase, EC 1.1.1.366
   5-Dehydro-D-gluconate + H+ + NADH <=> L-Idonate + NAD+  (cytosol)
   Genes: WP_012998870.1

80. L-indonate 5-dehydrogenase (NADP), EC 1.1.1.264
   5-Dehydro-D-gluconate + H+ + NADPH => L-Idonate + NADP+  (cytosol)
   Genes: WP_012998870.1

81. Ketoinositol reductase
   Myo-Inositol + NADP+ <=> H+ + NADPH + 2-Inosose  (cytosol)
   Genes: WP_012999467.1

82. B-galactosidase, EC 3.2.1.23
   H2O + Lactose => D-Galactose + D-Glucose  (cytosol)
   Genes: WP_006379201.1 or ACSCB3_RS43940 [WP_010353106_1] or ACSCB3_RS37120 [WP_012999423_1] or WP_012999792.1 or WP_013000352.1 or WP_013002093.1 or WP_013003364.1

83. B-galactosidase, EC 3.2.1.23
   H2O + Lactose => D-Galactose + D-Glucose  (periplasm)
   Genes: ACSCB3_RS43940 [WP_010353106_1]

84. Methylmalonyl-CoA mutase
   Succinyl-CoA => (S)-Methylmalonyl-CoA  (cytosol)
   Genes: ACSCB3_RS36120 [WP_012999618_1]

85. Methylmalonyl-CoA epimerase, EC 5.1.99.1
   (R)-Methylmalonyl-CoA <=> (S)-Methylmalonyl-CoA  (cytosol)
   Genes: mce [WP_013000629_1] or WP_013004661.1

86. Methylmalonyl-CoA mutase, EC 5.4.99.2
   Succinyl-CoA => (R)-Methylmalonyl-CoA  (cytosol)
   Genes: ACSCB3_RS36120 [WP_012999618_1] or (WP_013000115.1 and WP_013000116.1) or (WP_013001257.1 and WP_041669313.1)

87. 2-Oxobutanoate formate lyase, EC 2.3.1.54
   2-Oxobutanoate + CoA => Formate + Propanoyl-CoA  (cytosol)
   Genes: WP_041668900.1 or (WP_012998972.1 and WP_041668900.1)

88. Phosphate acetyltransferase, EC 2.3.1.8
   Phosphate + Propanoyl-CoA => CoA + Propanoyl phosphate  (cytosol)

89. Phosphoglycolate phosphatase, EC 3.1.3.18
   2-Phosphoglycolate + H2O => Glycolate + Phosphate  (cytosol)
   Genes: WP_012999988.1 or ACSCB3_RS25875 [WP_013001623_1] or ACSCB3_RS04695 [WP_013005517_1] or WP_013006310.1 or ACSCB3_RS14880 [WP_037725095_1]

90. Glycolate oxidase
   Glycolate + Ubiquinone-8 => Glyoxylate + Ubiquinol-8  (cytosol)
   Genes: ACSCB3_RS17575 [WP_013003235_1]

91. Glycolate oxidase
   Glycolate + Menaquinone 8 => Glyoxylate + Menaquinol 8  (cytosol)
   Genes: ACSCB3_RS17575 [WP_013003235_1]

92. Glycolate oxidase
   2-Demethylmenaquinone 8 + Glycolate => 2-Demethylmenaquinol 8 + Glyoxylate  (cytosol)
   Genes: ACSCB3_RS17575 [WP_013003235_1]

93. Phosphomannomutase, EC 5.4.2.8
   D-Mannose 1-phosphate <=> D-Mannose 6-phosphate  (cytosol)
   Genes: WP_013001214.1 or WP_013003119.1 or ACSCB3_RS08355 [WP_013005127_1] or glmM [WP_037727646_1]

94. Mannose 6-phosphate phosphatase
   H2O + D-Mannose 6-phosphate => D-Mannose + Phosphate  (cytosol)
   Genes: WP_013004703.1

95. Hexokinase (D-mannose:ATP), EC 2.7.1.7
   ATP + D-Mannose => ADP + H+ + D-Mannose 6-phosphate  (cytosol)
   Genes: ACSCB3_RS03825 [WP_013005685_1]

96. Phenylpropanoate Dioxygenase, EC 1.14.12.19
   H+ + NADH + O2 + Phenylpropanoate => Cis-3-(3-carboxyethyl)-3,5-cyclohexadiene-1,2-diol + NAD+  (cytosol)
   Genes: WP_012998171.1 and WP_012998172.1 and WP_012998174.1 and WP_041668789.1

97. 2,3-dihydroxyphenylpropionate dehydrogenase, EC 1.3.1.87
   Cis-3-(3-carboxyethyl)-3,5-cyclohexadiene-1,2-diol + NAD+ => 3-(2,3-Dihydroxyphenyl)propanoate + H+ + NADH  (cytosol)
   Genes: ACSCB3_RS42935 [WP_012998169_1]

98. L-rhamnose isomerase, EC 5.3.1.14
   L-Rhamnose <=> L-Rhamnulose  (cytosol)
   Genes: rhaI [WP_012998856_1]

99. Rhamnulokinase, EC 2.7.1.5
   ATP + L-Rhamnulose => ADP + H+ + L-Rhamnulose 1-phosphate  (cytosol)
   Genes: WP_086022839.1

100. Rhamnulose-1-phosphate aldolase, EC 4.1.2.19
   L-Rhamnulose 1-phosphate <=> Dihydroxyacetone phosphate + L-Lactaldehyde  (cytosol)

101. Lactaldehyde dehydrogenase, EC 1.2.1.22
   H2O + L-Lactaldehyde + NAD+ => 2 H+ + L-Lactate + NADH  (cytosol)
   Genes: WP_013001218.1 or WP_013001695.1 or WP_013004796.1 or adh [WP_013005391_1] or WP_013006139.1

102. Sucrose hydrolyzing enzyme, EC 3.2.1.48
   H2O + Sucrose => D-Fructose + D-Glucose  (cytosol)

103. Taurine dioxygenase, EC 1.14.11.17
   2-Oxoglutarate + O2 + Taurine => Aminoacetaldehyde + CO2 + H+ + Sulfite + Succinate  (cytosol)
   Genes: ACSCB3_RS21735 [WP_013002392_1] or ACSCB3_RS16000 [WP_013003557_1]

104. UDPglucose 4-epimerase, EC 5.1.3.2
   UDPglucose <=> UDPgalactose  (cytosol)
   Genes: WP_012998498.1 or ACSCB3_RS39405 [WP_012998835_1] or ACSCB3_RS38955 [WP_012998923_1] or WP_012999981.1 or WP_013000160.1 or WP_013003014.1 or WP_013003158.1 or ACSCB3_RS11275 [WP_013004579_1] or ACSCB3_RS25905 [WP_037722989_1]

105. Uridine hydrolase, EC 3.2.2.3
   H2O + Uridine => D-Ribose + Uracil  (cytosol)
   Genes: ACSCB3_RS30300 [WP_013000802_1]

106. Xylose isomerase, EC 5.3.1.5
   D-Xylose <=> D-Xylulose  (cytosol)
   Genes: xylA [WP_013005396_1]

107. Xylulokinase, EC 2.7.1.17
   ATP + D-Xylulose => ADP + H+ + D-Xylulose 5-phosphate  (cytosol)
   Genes: xylB [WP_013005395_1]

108. Gamma-glutamyl-gamma aminobutyric acid dehydrogenase, EC 1.2.1.-
   Gamma-glutamyl-gamma-butyraldehyde + H2O + NADP+ <=> Gamma-glutamyl-gamma aminobutyric acid + 2 H+ + NADPH  (cytosol)
   Genes: WP_013006139.1

109. Gamma-glutamyl-gamma-aminobutyric acid hydrolase, EC 3.5.1.94
   Gamma-glutamyl-gamma aminobutyric acid + H2O => 4-Aminobutanoate + L-Glutamate  (cytosol)

110. Gamma glutamyl putrescine synthase, EC 6.3.1.11
   ATP + L-Glutamate + Putrescine => ADP + Gamma-glutamyl-putrescine + H+ + Phosphate  (cytosol)

111. Gamma glutamyl putrescine oxidase
   Gamma-glutamyl-putrescine + H2O + O2 => Gamma-glutamyl-gamma-butyraldehyde + Hydrogen peroxide + Ammonium  (cytosol)
   Genes: WP_013005518.1

Subsystem: Alternate Carbon Metabolism